AGORA2 Aeromicrobium massiliense JC14: Folate metabolism
Organism: Aeromicrobium massiliense JC14
20 reactions and 16 genes.

1. 4-aminobenzoate synthase, EC 4.1.3.38
   4-amino-4-deoxychorismate → 4-Aminobenzoate + H+ + Pyruvate  (cytosol)
   Genes: HGAM_RS15800

2. dihydropteroate synthase, EC 2.5.1.15
   2-Amino-4-hydroxy-6-hydroxymethyl-7,8-dihydropteridine + 4-Aminobenzoate → Dihydropteroate + H2O  (cytosol)
   Genes: HGAM_RS02225

3. dihydrofolate synthase, EC 6.3.2.12
   ATP + Dihydropteroate + L-glutamate → ADP + 7,8-Dihydrofolate + H+ + phosphate  (cytosol)
   Genes: HGAM_RS13645 and HGAM_RS13645

4. dihydrofolate reductase, EC 1.5.1.3
   7,8-Dihydrofolate + NADP+ ⇌ Folate + NADPH  (cytosol)
   Genes: HGAM_RS18790 or HGAM_RS11775 or HGAM_RS06650 or HGAM_RS11515

5. Dihydrofolate Reductase, EC 1.5.1.3
   7,8-Dihydrofolate + H+ + NADPH ⇌ NADP+ + 5,6,7,8-Tetrahydrofolate  (cytosol)
   Genes: HGAM_RS18790 or HGAM_RS11775 or HGAM_RS06650 or HGAM_RS11515

6. TetrahydrofolateL-glutamate gamma-ligase (ADP-forming), EC 6.3.2.17
   ATP + L-glutamate + 5,6,7,8-Tetrahydrofolate → ADP + H+ + phosphate + Tetrahydrofolyl-[Glu](2)  (cytosol)
   Genes: HGAM_RS13645 and HGAM_RS13645

7. dihydropteroate synthase, EC 2.5.1.15
   2-Amino-4-hydroxy-6-hydroxymethyl-7,8-dihydropteridine diphosphate + 4-Aminobenzoate → Dihydropteroate + Diphosphate  (cytosol)
   Genes: HGAM_RS02225

8. alkaline phosphatase (Dihydroneopterin), EC 3.1.3.1
   7,8-dihydroneopterin 3-triphosphate(4-) + 3 H2O → Dihydroneopterin + 2 H+ + 3 phosphate  (cytosol)
   Genes: HGAM_RS13175 or HGAM_RS19300

9. dihydroneopterin aldolase, EC 4.1.2.25
   Dihydroneopterin → 2-Amino-4-hydroxy-6-hydroxymethyl-7,8-dihydropteridine + glycolaldehyde  (cytosol)
   Genes: HGAM_RS02215

10. 2-amino-4-hydroxy-6-hydroxymethyldihydropteridine diphosphokinase, EC 2.7.6.3
   2-Amino-4-hydroxy-6-hydroxymethyl-7,8-dihydropteridine + ATP → 2-Amino-4-hydroxy-6-hydroxymethyl-7,8-dihydropteridine diphosphate + AMP + H+  (cytosol)
   Genes: HGAM_RS02210

11. 5-Formethyltetrahydrofolate Cyclo-Ligase, EC 6.3.3.2
   5-formyltetrahydrofolate(2-) + ATP → ADP + 5,10-Methenyltetrahydrofolate + phosphate  (cytosol)
   Genes: HGAM_RS18275

12. Methenyltetrahydrofolate Cyclohydrolase, EC 3.5.4.9
   H2O + 5,10-Methenyltetrahydrofolate ⇌ 10-Formyltetrahydrofolate + H+  (cytosol)
   Genes: HGAM_RS00620 and HGAM_RS00620

13. Folylpolyglutamate Synthetase (10Fthf), EC 6.3.2.17
   10-Formyltetrahydrofolate + ATP + 4 L-glutamate → 10-formyltetrahydrofolate-[Glu](5) + ADP + 3 H2O + H+ + phosphate  (cytosol)
   Genes: HGAM_RS13645 and HGAM_RS13645

14. formyltetrahydrofolate deformylase, EC 3.5.1.10
   10-Formyltetrahydrofolate + H2O → Formate + H+ + 5,6,7,8-Tetrahydrofolate  (cytosol)
   Genes: HGAM_RS00560

15. Methylenetetrahydrofolate Dehydrogenase (NADP), EC 1.5.1.5
   5,10-Methylenetetrahydrofolate + NADP+ ⇌ 5,10-Methenyltetrahydrofolate + NADPH  (cytosol)
   Genes: HGAM_RS00620 and HGAM_RS00620

16. methylenetetrahydrofolate reductase NADPH2, EC 1.5.1.20
   5-Methyltetrahydrofolate + NADP+ ⇌ 2 H+ + 5,10-Methylenetetrahydrofolate + NADPH  (cytosol)
   Genes: HGAM_RS15250

17. GTP 7, 8-8, 9-Dihydrolase, EC 3.5.4.16
   GTP + H2O → Formamidopyrimidine nucleoside triphosphate  (cytosol)
   Genes: HGAM_RS02230

18. Formamidopyrimidine Nucleoside Triphosphate 7, 8-8, 9-Dihydrolase, EC 3.5.4.16
   Formamidopyrimidine nucleoside triphosphate + H2O → 2,5-Diaminopyrimidine nucleoside triphosphate + Formate + H+  (cytosol)
   Genes: HGAM_RS02230

19. GTP 7, 8-8, 9-Dihydrolase, EC 3.5.4.16
   2,5-Diaminopyrimidine nucleoside triphosphate → 2,5-Diamino-6-(5-triphosphoryl-3,4-trihydroxy-2-oxopentyl)- amino-4-oxopyrimidine  (cytosol)
   Genes: HGAM_RS02230

20. 2-Amino-4-Hydroxy-6- (Erythro-1, 2, 3-Trihydroxypropyl) Dihydropteridine Triphosphate 7, 8-8, 9-Dihydrolase, EC 3.5.4.16
   7,8-dihydroneopterin 3-triphosphate(4-) + H2O → 2,5-Diamino-6-(5-triphosphoryl-3,4-trihydroxy-2-oxopentyl)- amino-4-oxopyrimidine  (cytosol)
   Genes: HGAM_RS02230

Genes: HGAM_RS15800, HGAM_RS13175, HGAM_RS19300, HGAM_RS18790, HGAM_RS11775, HGAM_RS06650, HGAM_RS11515, HGAM_RS13645, HGAM_RS02215, HGAM_RS02225, HGAM_RS18275, HGAM_RS00560, HGAM_RS02210, HGAM_RS15250, HGAM_RS00620, HGAM_RS02230